Organism: Acinetobacter venetianus RAG-1 = CIP 110063. Proteins placed by automatic annotation (unreviewed entries).

Member: tRNA (guanine(46)-N(7))-methyltransferase (EC 2.1.1.33). Genes: trmB (F959_02246, N8ZYV9)
  guanosine(46) in tRNA + S-adenosyl-L-methionine = N(7)-methylguanosine(46) in tRNA + S-adenosyl-L-homocysteine [RHEA:42708]

Pathway: N(7)-methylguanine-tRNA biosynthesis (trna modification) in Acinetobacter venetianus RAG-1 = CIP 110063.
